Pathway: Cysteine and methionine metabolism - Streptomyces qinzhouensis
KEGG pathway sqz00270
Organism: Streptomyces qinzhouensis (Prokaryotes > Bacteria > Actinomycetota > Streptomyces)
Projected from a reference pathway through KEGG orthologs, so not all of it need apply to this organism.
Class: Metabolism > Amino acid metabolism

Cysteine and methionine are sulfur-containing amino acids. Cysteine is synthesized from serine through different pathways in different organism groups. In bacteria and plants, cysteine is converted from serine (via acetylserine) by transfer of hydrogen sulfide. In animals, methionine-derived homocysteine is used as sulfur source and its condensation product with serine (cystathionine) is converted to cysteine. Cysteine is metabolized to pyruvate in multiple routes. Methionine is an essential amino acid, which animals cannot synthesize. In bacteria and plants, methionine is synthesized from aspartate. S-Adenosylmethionine (SAM), synthesized from methionine and ATP, is a methyl group donor in many important transfer reactions including DNA methylation for regulation of gene expression. SAM may also be used to regenerate methionine in the methionine salvage pathway.

## Methionine degradation (module M00035, complete in this genome)
1) L-Methionine => S-Adenosyl-L-methionine. Orthophosphate + Diphosphate + S-Adenosyl-L-methionine <=> ATP + L-Methionine + H2O (R00177, EC 2.5.1.6). Catalysed by S-adenosylmethionine synthetase: FQU76_04140.
2) S-Adenosyl-L-methionine => S-Adenosyl-L-homocysteine. S-Adenosyl-L-methionine + DNA cytosine <=> S-Adenosyl-L-homocysteine + 5-Methylcytosine in DNA (R04858, EC 2.1.1.37). Catalysed by DNA (cytosine-5)-methyltransferase 1: FQU76_28380, FQU76_29585.
3) S-Adenosyl-L-homocysteine => L-Homocysteine. S-Adenosyl-L-homocysteine + H2O <=> Adenosine + L-Homocysteine (R00192, EC 3.13.2.1). Catalysed by adenosylhomocysteinase: FQU76_11380.
4) L-Serine + L-Homocysteine => L-Cystathionine. L-Serine + L-Homocysteine <=> L-Cystathionine + H2O (R01290, EC 4.2.1.22). Catalysed by cystathionine beta-synthase: FQU76_12015.

## Methionine biosynthesis, aspartate => homoserine => methionine (module M00017, partly present)
1) L-Aspartate => 4-Phospho-L-aspartate. ATP + L-Aspartate <=> ADP + 4-Phospho-L-aspartate (R00480, EC 2.7.2.4). Catalysed by aspartate kinase: FQU76_18000.
2) 4-Phospho-L-aspartate => L-Aspartate 4-semialdehyde. L-Aspartate 4-semialdehyde + Orthophosphate + NADP+ <=> 4-Phospho-L-aspartate + NADPH + H+ (R02291, EC 1.2.1.11). Catalysed by aspartate-semialdehyde dehydrogenase: FQU76_09630, FQU76_18005.
3) L-Aspartate 4-semialdehyde <=> L-Homoserine. L-Homoserine + NAD+ <=> L-Aspartate 4-semialdehyde + NADH + H+ (R01773, EC 1.1.1.3). Catalysed by homoserine dehydrogenase: FQU76_23740. Alternatively: L-Homoserine + NADP+ <=> L-Aspartate 4-semialdehyde + NADPH + H+ (R01775, EC 1.1.1.3). Catalysed by homoserine dehydrogenase: FQU76_23740.
4) L-Homoserine <=> O-Succinyl-L-homoserine. Succinyl-CoA + L-Homoserine <=> CoA + O-Succinyl-L-homoserine (R01777, EC 2.3.1.46). Catalysed by homoserine O-acetyltransferase/O-succinyltransferase: FQU76_31720.
5) O-Succinyl-L-homoserine => L-Cystathionine. O-Succinyl-L-homoserine + L-Cysteine <=> L-Cystathionine + Succinate (R03260, EC 2.5.1.48). Catalysed by cystathionine gamma-synthase: FQU76_21800.
6) From the product of step 3: L-Homoserine => O-Phospho-L-homoserine. ATP + L-Homoserine <=> ADP + O-Phospho-L-homoserine (R01771, EC 2.7.1.39). Catalysed by homoserine kinase: FQU76_23750.
7) O-Phospho-L-homoserine => L-Cystathionine. Reaction R13363. No gene is listed for this step.
8) L-Cystathionine => L-Homocysteine. Reaction R01286. No gene is listed for this step.
9) L-Homocysteine => L-Methionine. 5-Methyltetrahydrofolate + L-Homocysteine <=> Tetrahydrofolate + L-Methionine (R00946, EC 2.1.1.13). Catalysed by 5-methyltetrahydrofolate--homocysteine methyltransferase: metH (FQU76_05045). Alternatively: 5-Methyltetrahydropteroyltri-L-glutamate + L-Homocysteine <=> Tetrahydropteroyltri-L-glutamate + L-Methionine (R04405, EC 2.1.1.14). Catalysed by 5-methyltetrahydropteroyltriglutamate--homocysteine methyltransferase: metE (FQU76_01430).

## Further reactions
- S-Adenosylmethioninamine => 5'-Methylthioadenosine. S-Adenosylmethioninamine + Putrescine <=> 5'-Methylthioadenosine + Spermidine (R01920, EC 2.5.1.16). Catalysed by spermidine synthase: FQU76_17705, FQU76_26810.
- 5'-Methylthioadenosine => S-Methyl-5-thio-D-ribose 1-phosphate. 5'-Methylthioadenosine + Orthophosphate <=> Adenine + S-Methyl-5-thio-D-ribose 1-phosphate (R01402, EC 2.4.2.28). Catalysed by 5'-methylthioadenosine phosphorylase: FQU76_12745; purine-nucleoside/S-methyl-5'-thioadenosine phosphorylase / adenosine deaminase: pgeF (FQU76_06995).
- S-Methyl-5-thio-D-ribose 1-phosphate <=> S-Methyl-5-thio-D-ribulose 1-phosphate (R04420, EC 5.3.1.23). Catalysed by methylthioribose-1-phosphate isomerase: mtnA (FQU76_11315).
- L-Cystathionine <=> L-Cysteine. L-Cystathionine + H2O <=> L-Cysteine + Ammonia + 2-Oxobutanoate (R01001, EC 4.4.1.1). Catalysed by cystathionine gamma-lyase: FQU76_16250.
- L-Methionine => Methanethiol. L-Methionine + H2O <=> Methanethiol + Ammonia + 2-Oxobutanoate (R00654, EC 4.4.1.11). Catalysed by methionine-gamma-lyase: FQU76_29790.
- Methanethiol => L-Methionine. O-Acetyl-L-homoserine + Methanethiol <=> L-Methionine + Acetate (R00651, EC 2.5.1.49). Catalysed by O-acetylhomoserine (thiol)-lyase: FQU76_31725.
- L-Homocysteine => L-Methionine. S-Methyl-L-methionine + L-Homocysteine <=> 2 L-Methionine (R11063, EC 2.1.1.10). Catalysed by homocysteine S-methyltransferase: mmuM (FQU76_26730).
- L-Homoserine => O-Acetyl-L-homoserine. Acetyl-CoA + L-Homoserine <=> CoA + O-Acetyl-L-homoserine (R01776, EC 2.3.1.31). Catalysed by homoserine O-acetyltransferase/O-succinyltransferase: FQU76_31720.
- O-Acetyl-L-homoserine => L-Homocysteine. O-Acetyl-L-homoserine + Hydrogen sulfide <=> L-Homocysteine + Acetate (R01287, EC 2.5.1.49). Catalysed by O-acetylhomoserine (thiol)-lyase: FQU76_31725.
- O-Acetyl-L-homoserine => L-Homocysteine. O-Acetyl-L-homoserine + Thiosulfate + Thioredoxin + H+ <=> L-Homocysteine + Sulfite + Thioredoxin disulfide + Acetate (R02026). Catalysed by cystathionine gamma-synthase: FQU76_21800; O-acetylhomoserine (thiol)-lyase: FQU76_31725.
- O-Acetyl-L-homoserine => L-Cystathionine. O-Acetyl-L-homoserine + L-Cysteine <=> L-Cystathionine + Acetate (R03217, EC 2.5.1.48). Catalysed by cystathionine gamma-synthase: FQU76_21800.
- O-Succinyl-L-homoserine => 2-Oxobutanoate. O-Succinyl-L-homoserine + H2O <=> 2-Oxobutanoate + Succinate + Ammonia (R00999, EC 2.5.1.48). Catalysed by cystathionine gamma-synthase: FQU76_21800.
- 2-Oxobutanoate <=> (S)-2-Aminobutanoate. (S)-2-Aminobutanoate + 2-Oxoglutarate <=> 2-Oxobutanoate + L-Glutamate (R10991, EC 2.6.1.42). Catalysed by branched-chain amino acid aminotransferase: FQU76_04485, FQU76_24655.
- (S)-2-Aminobutanoate => gamma-L-Glutamyl-L-2-aminobutyrate. ATP + L-Glutamate + (S)-2-Aminobutanoate <=> ADP + Orthophosphate + gamma-L-Glutamyl-L-2-aminobutyrate (R10993, EC 6.3.2.2). Catalysed by glutamate---cysteine ligase: egtA (FQU76_31360).
- O-Succinyl-L-homoserine => L-Homocysteine. O-Succinyl-L-homoserine + Hydrogen sulfide <=> L-Homocysteine + Succinate (R01288, EC 2.5.1.48). Catalysed by cystathionine gamma-synthase: FQU76_21800.
- L-Cysteine <=> Pyruvate. L-Cysteine + H2O <=> Hydrogen sulfide + Pyruvate + Ammonia (R00782, EC 4.4.1.1, 4.4.1.28). Catalysed by cystathionine gamma-lyase: FQU76_16250; L-cysteine desulfidase: FQU76_01960.
- 3-Sulfino-L-alanine => 3-Sulfinylpyruvate. 3-Sulfino-L-alanine + 2-Oxoglutarate <=> 3-Sulfinylpyruvate + L-Glutamate (R02619, EC 2.6.1.1). Catalysed by aspartate aminotransferase: FQU76_00410, FQU76_20505, FQU76_33330.
- Mercaptopyruvate => Pyruvate. Mercaptopyruvate + Thioredoxin <=> Hydrogen sulfide + Pyruvate + Thioredoxin disulfide (R03105, EC 2.8.1.2). Catalysed by thiosulfate/3-mercaptopyruvate sulfurtransferase: FQU76_14895, FQU76_26065.
- L-Cysteine <=> Mercaptopyruvate. L-Cysteine + 2-Oxoglutarate <=> Mercaptopyruvate + Glutamate (R00896, EC 2.6.1.1). Catalysed by aspartate aminotransferase: FQU76_00410, FQU76_20505, FQU76_33330.
- L-Cysteate <=> 3-Sulfopyruvate. L-Cysteate + 2-Oxoglutarate <=> 3-Sulfopyruvate + L-Glutamate (R02433, EC 2.6.1.1). Catalysed by aspartate aminotransferase: FQU76_00410, FQU76_20505, FQU76_33330.
- L-Cystine => Thiocysteine. L-Cystine + H2O <=> Pyruvate + Ammonia + Thiocysteine (R02408, EC 4.4.1.1). Catalysed by cystathionine gamma-lyase: FQU76_16250.
- L-Serine => Dehydroalanine. L-Serine <=> Dehydroalanine + H2O (R00590, EC 4.3.1.17). Catalysed by L-serine dehydratase: FQU76_24385.
- O-Phospho-L-serine <=> 3-Phosphonooxypyruvate. O-Phospho-L-serine + 2-Oxoglutarate <=> 3-Phosphonooxypyruvate + L-Glutamate (R04173, EC 2.6.1.52). Catalysed by phosphoserine aminotransferase: serC (FQU76_13760).
- 3-Phosphonooxypyruvate <=> 3-Phospho-D-glycerate. 3-Phospho-D-glycerate + NAD+ <=> 3-Phosphonooxypyruvate + NADH + H+ (R01513, EC 1.1.1.95). Catalysed by D-3-phosphoglycerate dehydrogenase / 2-oxoglutarate reductase: FQU76_09585, FQU76_24590, FQU76_32645.
- O-Phospho-L-serine => S-Sulfo-L-cysteine. O-Phospho-L-serine + Thiosulfate <=> S-Sulfo-L-cysteine + Orthophosphate (R12092, EC 2.8.5.1). Catalysed by S-sulfo-L-cysteine synthase (3-phospho-L-serine-dependent): FQU76_32795.
- (2R)-3-Sulfolactate <=> 3-Sulfopyruvate. (2R)-3-Sulfolactate + NAD+ <=> 3-Sulfopyruvate + NADH + H+ (R07136, EC 1.1.1.37). Catalysed by malate dehydrogenase: FQU76_21265.

## Modules complete in this genome
- Methionine degradation (M00035)
- Cysteine biosynthesis, homocysteine + serine => cysteine (M00338)
